A KEGG organism pathway
Organism: Spirosoma sp. KCTC 42546 (Prokaryotes > Bacteria > Bacteroidota > Spirosoma)
Derived from the reference map by orthology, which does not show that the pathway is active here.
Only part of this genome's gene assignments is listed here.

[Genes]
EXU85_13685: undecaprenyl/decaprenyl-phosphate alpha-N-acetylglucosaminyl 1-phosphate transferase [K02851; EC 2.7.8.33, 2.7.8.35]

The pathway described above: O-Antigen repeat unit biosynthesis - Spirosoma sp. KCTC 42546
KEGG pathway spik00542
Class: Metabolism > Glycan biosynthesis and metabolism
